Tetrahydrofolate interconversion in Winogradskyella psychrotolerans RS-3

Class: One-carbon metabolism. Proteins placed by automatic annotation (unreviewed entries).

Member: methylenetetrahydrofolate reductase (NADH) (EC 1.5.1.54); methylenetetrahydrofolate reductase [NAD(P)H] (EC 1.5.1.20). Genes: ADIWIN_3925 (S7VKK8)
  (6S)-5-methyl-5,6,7,8-tetrahydrofolate + NAD(+) = (6R)-5,10-methylene-5,6,7,8-tetrahydrofolate + NADH + H(+) [RHEA:19821]
Member: methenyltetrahydrofolate cyclohydrolase (EC 3.5.4.9); methylenetetrahydrofolate dehydrogenase (NADP(+)) (EC 1.5.1.5). Genes: folD (ADIWIN_3810, S7X1Z0)
  (6R)-5,10-methenyltetrahydrofolate + H2O = (6R)-10-formyltetrahydrofolate + H(+) [RHEA:23700]
  (6R)-5,10-methylene-5,6,7,8-tetrahydrofolate + NADP(+) = (6R)-5,10-methenyltetrahydrofolate + NADPH [RHEA:22812]
